Photosynthesis in Triticum aestivum

Class: Energy metabolism. Proteins placed by automatic annotation (unreviewed entries).

Member: ferredoxin--NADP(+) reductase (EC 1.18.1.2). Genes: fnr (Q8RVZ8), LOC123052867 (A0A1D5UJS1), LOC123188755 (A0A3B6AXX2), LOC123088498 (A0A3B6I733), LOC123105301 (A0A3B6KNV5), LOC123113569 (A0A3B6LUB2), LOC123123096 (A0A3B6N0D0), LOC123131585 (A0A3B6NH85), LOC123135392 (A0A3B6PG71), LOC123142939 (A0A3B6Q8P5), LOC123148043 (A0A3B6R6V9), LOC123164362 (A0A3B6TBB9)
  2 reduced [2Fe-2S]-[ferredoxin] + NADP(+) + H(+) = 2 oxidized [2Fe-2S]-[ferredoxin] + NADPH [RHEA:20125]
